Organism: Nocardioides flavescens. Proteins placed by automatic annotation (unreviewed entries).

Other members. Genes: GRQ65_09710 (A0A6L7EVT0)

Pathway: acetoin degradation (ketone degradation) in Nocardioides flavescens.
